Thiamine diphosphate biosynthesis in Planococcus plakortidis

Class: Cofactor biosynthesis. Proteins placed by automatic annotation (unreviewed entries).

Sub-pathway: 4-methyl-5-(2-phosphoethyl)-thiazole from 5-(2-hydroxyethyl)-4-methylthiazole
Step 1 of 1: hydroxyethylthiazole kinase (EC 2.7.1.50). Genes: thiM (BBI15_07915, A0A1C7E8X9)
  5-(2-hydroxyethyl)-4-methylthiazole + ATP = 4-methyl-5-(2-phosphooxyethyl)-thiazole + ADP + H(+) [RHEA:24212]

Sub-pathway: thiamine phosphate from 4-amino-2-methyl-5-diphosphomethylpyrimidine and 4-methyl-5-(2-phosphoethyl)-thiazole
Step 1 of 1: thiamine phosphate synthase (EC 2.5.1.3). Genes: thiE (BBI15_07905, A0A1C7E820)
  4-methyl-5-(2-phosphooxyethyl)-thiazole + 4-amino-2-methyl-5-(diphosphooxymethyl)pyrimidine + H(+) = thiamine phosphate + diphosphate [RHEA:22328]
  2-[(2R,5Z)-2-carboxy-4-methylthiazol-5(2H)-ylidene]ethyl phosphate + 4-amino-2-methyl-5-(diphosphooxymethyl)pyrimidine + 2 H(+) = thiamine phosphate + CO2 + diphosphate [RHEA:47844]
  2-(2-carboxy-4-methylthiazol-5-yl)ethyl phosphate + 4-amino-2-methyl-5-(diphosphooxymethyl)pyrimidine + 2 H(+) = thiamine phosphate + CO2 + diphosphate [RHEA:47848]

Not placed at a step:
Member: tRNA uracil 4-sulfurtransferase (EC 2.8.1.4). Genes: thiI (BBI15_02145, A0A1C7E6I8)
  [ThiI sulfur-carrier protein]-S-sulfanyl-L-cysteine + a uridine in tRNA + 2 reduced [2Fe-2S]-[ferredoxin] + ATP + H(+) = [ThiI sulfur-carrier protein]-L-cysteine + a 4-thiouridine in tRNA + 2 oxidized [2Fe-2S]-[ferredoxin] + AMP + diphosphate [RHEA:24176]
  [ThiS sulfur-carrier protein]-C-terminal Gly-Gly-AMP + S-sulfanyl-L-cysteinyl-[cysteine desulfurase] + AH2 = [ThiS sulfur-carrier protein]-C-terminal-Gly-aminoethanethioate + L-cysteinyl-[cysteine desulfurase] + A + AMP + 2 H(+) [RHEA:43340]
Member: aminopyrimidine aminohydrolase (EC 3.5.99.2). Genes: BBI15_07920 (A0A1C7E8V2)
  4-amino-5-aminomethyl-2-methylpyrimidine + H2O = 4-amino-5-hydroxymethyl-2-methylpyrimidine + NH4(+) [RHEA:31799]
  thiamine + H2O = 5-(2-hydroxyethyl)-4-methylthiazole + 4-amino-5-hydroxymethyl-2-methylpyrimidine + H(+) [RHEA:17509]
